Gut microbiome atlas model msp_0335: Drug metabolism - other enzymes
Organism: unclassified Alistipes (metagenomic species pangenome msp_0335)
11 reactions.
The model file names no subsystems; reactions are grouped by the subsystem or pathway that their identifiers have in BiGG, VMH, KEGG or MetaCyc, so a group may be only a fragment of its pathway.

1. 5'-deoxy-5-fluorocytidine aminohydrolase (rxn11749), EC 3.5.4.5
   NH3 + Doxifluridine -> H2O + H+ + 5'-Deoxy-5-fluorocytidine  (cytosol)

2. 5-fluorouridine:phosphate alpha-D-ribosyltransferase (rxn11757), EC 2.4.2.3
   Ribose 1-phosphate + 5-FU <-> Phosphate + H+ + 5-Fluorouridine  (cytosol)

3. ATP:5-fluorouridine 5'-phosphotransferase (rxn11760), EC 2.7.1.48
   ATP + 5-Fluorouridine <-> ADP + 5-Fluorouridine monophosphate  (cytosol)

4. 5-fluorouridine monophosphate:diphosphate (rxn11759), EC 2.4.2.10
   PRPP + 5-FU -> PPi + 5-Fluorouridine monophosphate  (cytosol)

5. ATP:5-fluorodeoxyuridine 5'-phosphotransferase (rxn11761), EC 2.7.1.21
   ATP + Floxuridine -> ADP + 5-Fluorodeoxyuridine monophosphate  (cytosol)

6. 6-thioinosine 5'-monophosphate:diphosphate (rxn11765), EC 2.4.2.8
   PRPP + Mercaptopurine <-> PPi + 6-Thioinosine 5'-monophosphate  (cytosol)

7. 6-thioinosine 5'-monophosphate:NAD+ oxidoreductase (rxn11768), EC 1.1.1.205
   H2O + NAD + 6-Thioinosine 5'-monophosphate <-> NADH + H+ + 6-Thioxanthine 5'-monophosphate  (cytosol)

8. 6-methylthiopurine 5'-monophosphate ribonucleotide:diphosphate (rxn11766), EC 2.4.2.8
   PRPP + 6-Methylmercaptopurine -> PPi + 6-Methylthioinosine-5'-monophosphate  (cytosol)

9. 6-thioguanosine monophosphate:diphosphate (rxn11773), EC 2.4.2.8
   PRPP + Thioguanine <-> PPi + 6-Thioguanosine monophosphate  (cytosol)

10. 6-thioxanthine 5'-monophosphate:L-glutamine amido-ligase (rxn11772), EC 6.3.5.2
   PPi + AMP + L-Glutamate + H+ + 6-Thioguanosine monophosphate -> H2O + ATP + L-Glutamine + 6-Thioxanthine 5'-monophosphate  (cytosol)

11. SN38 glucuronide glucuronosohydrolase (rxn11788), EC 3.2.1.31
   H2O + SN-38G -> Glucuronate + SN-38  (cytosol)